Coenzyme F0 biosynthesis in Methanobrevibacter filiformis

Class: Cofactor biosynthesis. Proteins placed by automatic annotation (unreviewed entries).

Member: 5-amino-6-(D-ribitylamino)uracil--L-tyrosine 4-hydroxyphenyl transferase (EC 2.5.1.147). Genes: mqnE (MBFIL_08290, A0A166CK13)
  5-amino-6-(D-ribitylamino)uracil + L-tyrosine + S-adenosyl-L-methionine = 5-amino-5-(4-hydroxybenzyl)-6-(D-ribitylimino)-5,6-dihydrouracil + 2-iminoacetate + 5'-deoxyadenosine + L-methionine + H(+) [RHEA:55200]
Member: 7,8-didemethyl-8-hydroxy-5-deazariboflavin synthase (EC 4.3.1.32). Genes: cofG (MBFIL_09910, A0A162FIV7)
  5-amino-5-(4-hydroxybenzyl)-6-(D-ribitylimino)-5,6-dihydrouracil + S-adenosyl-L-methionine = 7,8-didemethyl-8-hydroxy-5-deazariboflavin + 5'-deoxyadenosine + L-methionine + NH4(+) + H(+) [RHEA:55204]
